Phytohormone action > strigolactone > perception and signal transduction > signal modulator (SMXL)
Cardamine hirsuta, MapMan bin assignment (PLAZA 5.0)

Identifier: 11.9.2.3
Parent bin: Phytohormone action > strigolactone > perception and signal transduction

Genes assigned to this bin (9):
- CARHR006920
- CARHR123210
- CARHR130240
- CARHR135140
- CARHR162260
- CARHR237840
- CARHR238250
- CARHR270910
- CARHR271460
